Organism: Fusarium mexicanum. Proteins placed by automatic annotation (unreviewed entries).

Sub-pathway: D-glyceraldehyde 3-phosphate and acetaldehyde from 2-deoxy-alpha-D-ribose 1-phosphate
Step 2 of 2: deoxyribose-phosphate aldolase (EC 4.1.2.4). Genes: FMEXI_341 (A0A8H5N9L2)
  2-deoxy-D-ribose 5-phosphate = D-glyceraldehyde 3-phosphate + acetaldehyde [RHEA:12821]

Pathway: 2-deoxy-D-ribose 1-phosphate degradation (carbohydrate degradation) in Fusarium mexicanum.
